Organism: Candidatus Nitrosopelagicus brevis CN25, genome GCF_000812185.1 (Nitrososphaerota); 13 of 21 orthologous groups of one pathway present.

- SUI1, Translation initiation factor 1 (eIF-1/SUI1) (COG0023): T478_RS04820 (WP_048105553.1, 102 aa)
- Efp, Translation elongation factor P (EF-P)/translation initiation factor 5A (eIF-5A) (COG0231): T478_RS01925 (WP_048104750.1, 137 aa)
- InfA, Translation initiation factor IF-1 (COG0361): T478_RS01795 (WP_048104722.1, 103 aa)
- FusA, Translation elongation factor EF-G, a GTPase (COG0480): T478_RS02940 (WP_048105057.1, 731 aa)
- InfB, Translation initiation factor IF-2, a GTPase (COG0532): T478_RS06030 (WP_082008741.1, 593 aa)
- SUI2, Translation initiation factor 2, alpha subunit (eIF-2alpha) (COG1093): T478_RS00425 (WP_048104327.1, 266 aa)
- eRF1, Peptide chain release factor 1 (eRF1) (COG1503): T478_RS03845 (WP_048105380.1, 425 aa)
- GCD7, Translation initiation factor 2, beta subunit (eIF-2beta)/eIF-5 N-terminal domain (COG1601): T478_RS01785 (WP_048104719.1, 139 aa)
- TIF6, Translation initiation factor 6 (eIF-6) (COG1976): T478_RS06010 (WP_048106017.1, 221 aa)
- EFB1, Translation elongation factor EF-1beta (COG2092): T478_RS02495 (WP_048104918.1, 93 aa)
- SelB, Selenocysteine-specific translation elongation factor SelB (COG3276): T478_RS03060 (WP_048105115.1, 305 aa)
- TEF1, Translation elongation factor EF-1alpha (GTPase) (COG5256): T478_RS04240 (WP_048105453.1, 432 aa)
- GCD11, Translation initiation factor 2, gamma subunit (eIF-2gamma, GTPase) (COG5257): T478_RS06945 (WP_048106429.1, 420 aa)
Not found in this genome: TufA (COG0050), Pth (COG0193), PrfA (COG0216), Tsf (COG0264), InfC (COG0290), GCD2 (COG1184), PrfB (COG1186), PrfC (COG4108)

Pathway or system: Translation factors.
